# Quorum sensing - Candidatus Francisella endociliophora
KEGG pathway frf02024
Organism: Candidatus Francisella endociliophora (Prokaryotes > Bacteria > other Gammaproteobacteria > Francisella)
The steps and any description are KEGG's general ones. This genome's genes are matched to them by orthology.
Only part of this genome's gene assignments is listed here.
Class: Cellular Processes > Cellular community - prokaryotes

Quorum sensing (QS) is a regulatory system that allows bacteria to share information about cell density and adjust gene expression accordingly. All QS bacteria produce and release chemical signal molecules called autoinducers (AIs) that increase in concentration as a function of cell density. The most commonly studied AIs belong to one of the following three categories: acylated homoserine lactones, also referred to as AI-1, used by Gram-negative bacteria; peptide signals, used by Gram-positive bacteria; and AI-2, used by both Gram-negative and Gram-positive bacteria. QS can be divided into at least 4 steps: production of AIs by the bacterial cell; release of AIs, either actively or passively, into the surrounding environment; recognition of AIs by specific receptors; and leading to changes in gene regulation once they exceed a threshold concentration. The processes controlled by QS include virulence, competence, conjugation, antibiotic production, motility, sporulation, and biofilm formation.

[Genes]
- LO80_05800: glutamate decarboxylase [K01580; EC 4.1.1.15]
- LO80_01170: phospho-2-dehydro-3-deoxyheptonate aldolase [K01626; EC 2.5.1.54]
- LO80_06000: anthranilate synthase subunit II [K01658; EC 4.1.3.27]
- secA (LO80_09235): preprotein translocase subunit SecA [K03070; EC 7.4.2.8]
- LO80_05155: preprotein translocase subunit SecE [K03073]
- secY (LO80_07545): preprotein translocase subunit SecY [K03076]
- LO80_05360: ATPase [K07645; EC 2.7.13.3]
- LO80_03015: transporter [K18139]
- LO80_01140: amino acid:proton antiporter [K20265]
- LO80_03750: amino acid transporter [K20265]
- LO80_07940: amino acid transporter [K20265]
- LO80_07945: amino acid transporter [K20265]
- LO80_08000: amino acid transporter [K20265]
